Glycine biosynthesis in Gluconacetobacter johannae

Class: Amino-acid biosynthesis. Proteins placed by automatic annotation (unreviewed entries).

Sub-pathway: glycine from L-serine
Step 1 of 1: glycine hydroxymethyltransferase (EC 2.1.2.1). Genes: glyA (HLH21_08095, A0A7W4J7K0)
  (6R)-5,10-methylene-5,6,7,8-tetrahydrofolate + glycine + H2O = (6S)-5,6,7,8-tetrahydrofolate + L-serine [RHEA:15481]
